A KEGG organism pathway
Organism: Odocoileus virginianus (white-tailed deer) (Eukaryotes > Animals > Mammals > Artiodactyla)
Projected from a reference pathway through KEGG orthologs, so not all of it need apply to this organism.

[Reactions]
* Phosphatidylcholine <=> Arachidonate. Phosphatidylcholine + H2O <=> 1-Acyl-sn-glycero-3-phosphocholine + Arachidonate (R01317, EC 3.1.1.4). Catalysed by secretory phospholipase A2: PLA2G3 (110123573), 110123966, PLA2G12A (110133752), PLA2G2F (110140643), PLA2G2D (110140644), 110140645, 110140647, 110140648, PLA2G2E (110140649), PLA2G2C (110140663), PLA2G5 (110140664), PLA2G1B (110144304), PLA2G12B (110149518); phospholipase B1, membrane-associated: PLB1 (110132778); cytosolic phospholipase A2: PLA2G4A (110140707), PLA2G4F (110146115), PLA2G4E (110146118), PLA2G4D (110146123), PLA2G4B (110146125); calcium-independent phospholipase A2: PLA2G6 (110138952); HRAS-like suppressor 3: PLAAT3 (110133600).
* Arachidonate => Prostaglandin G2. Arachidonate + 2 Oxygen <=> Prostaglandin G2 (R01590, EC 1.14.99.1). Catalysed by prostaglandin-endoperoxide synthase 1: PTGS1 (110146675); prostaglandin-endoperoxide synthase 2: PTGS2 (110147462).
* Prostaglandin G2 => Prostaglandin H2. Prostaglandin H2 + Acceptor + H2O <=> Prostaglandin G2 + Reduced acceptor (R00073, EC 1.14.99.1). Catalysed by prostaglandin-endoperoxide synthase 1: PTGS1; prostaglandin-endoperoxide synthase 2: PTGS2.
* Prostaglandin F2alpha => 15-Keto-prostaglandin F2alpha. Prostaglandin F2alpha + NAD+ <=> 15-Keto-prostaglandin F2alpha + NADH + H+ (R02683, EC 1.1.1.141). Catalysed by 15-hydroxyprostaglandin dehydrogenase (NAD): HPGD (110144260).
* Prostaglandin H2 <=> Prostaglandin E2 (R02265, EC 5.3.99.3). Catalysed by microsomal prostaglandin-E synthase 2: PTGES2 (110125668); microsomal prostaglandin-E synthase 1: PTGES (110125721); cytosolic prostaglandin-E synthase: PTGES3 (110131470), 139036082.
* Prostaglandin E2 => (5Z,13E)-11alpha-Hydroxy-9,15-dioxoprost-5,13-dienoate. Prostaglandin E2 + NAD+ <=> (5Z,13E)-11alpha-Hydroxy-9,15-dioxoprost-5,13-dienoate + NADH + H+ (R02580, EC 1.1.1.141). Catalysed by 15-hydroxyprostaglandin dehydrogenase (NAD): HPGD.
* (5Z,13E)-11alpha-Hydroxy-9,15-dioxoprost-5,13-dienoate => (5Z)-11alpha-Hydroxy-9,15-dioxoprostanoate. (5Z)-11alpha-Hydroxy-9,15-dioxoprostanoate + NAD+ <=> (5Z,13E)-11alpha-Hydroxy-9,15-dioxoprost-5,13-dienoate + NADH + H+ (R04556, EC 1.3.1.48). Catalysed by prostaglandin reductase 3: PTGR3 (110127208); prostaglandin reductase 1: PTGR1 (110146133); prostaglandin reductase 2: PTGR2 (110146179).
* (5Z,13E)-11alpha-Hydroxy-9,15-dioxoprost-5,13-dienoate => (5Z)-11alpha-Hydroxy-9,15-dioxoprostanoate. (5Z)-11alpha-Hydroxy-9,15-dioxoprostanoate + NADP+ <=> (5Z,13E)-11alpha-Hydroxy-9,15-dioxoprost-5,13-dienoate + NADPH + H+ (R04557, EC 1.3.1.48). Catalysed by prostaglandin reductase 3: PTGR3; prostaglandin reductase 1: PTGR1; prostaglandin reductase 2: PTGR2.
* Prostaglandin E2 => Prostaglandin F2alpha. Prostaglandin F2alpha + NADP+ <=> Prostaglandin E2 + NADPH + H+ (R02581, EC 1.1.1.184, 1.1.1.189). Catalysed by carbonyl reductase 1: 139029643; carbonyl reductase 2: 110145642; carbonyl reductase 3: 110150809.
* Prostaglandin H2 <=> Prostaglandin D2 (R02266, EC 5.3.99.2). Catalysed by prostaglandin-H2 D-isomerase: PTGDS (110134094); prostaglandin-H2 D-isomerase / glutathione transferase: HPGDS (110147754).
* Prostaglandin H2 <=> Prostaglandin I2 (R02267, EC 5.3.99.4). Catalysed by prostacyclin synthase: PTGIS (110145773).
* Prostaglandin H2 <=> Thromboxane A2 (R02268, EC 5.3.99.5). Catalysed by thromboxane-A synthase: TBXAS1 (110140790).
* Prostaglandin H2 => Prostaglandin F2alpha. Thioredoxin + Prostaglandin H2 <=> Thioredoxin disulfide + Prostaglandin F2alpha (R09506, EC 1.11.1.20). Catalysed by prostamide/prostaglandin F2alpha synthase: PRXL2B (110124995).
* Arachidonate => 15(S)-HPETE. Arachidonate + Oxygen <=> 15(S)-HPETE (R01593, EC 1.13.11.33). Catalysed by arachidonate 15-lipoxygenase: 110150179; arachidonate 15-lipoxygenase (second type) / 8-lipoxygenase (S-type): 110121792.
* 15(S)-HPETE => (15S)-15-Hydroxy-5,8,11-cis-13-trans-eicosatetraenoate. 2 Glutathione + 15(S)-HPETE <=> Glutathione disulfide + (15S)-15-Hydroxy-5,8,11-cis-13-trans-eicosatetraenoate + H2O (R07035, EC 1.11.1.12). Catalysed by phospholipid-hydroperoxide glutathione peroxidase: GPX4 (110135331).
* Leukotriene A4 => Leukotriene B4. Leukotriene A4 + H2O <=> Leukotriene B4 (R03057, EC 3.3.2.6). Catalysed by leukotriene-A4 hydrolase: LTA4H (110141677).
* Leukotriene B4 => 12-Keto-leukotriene B4. Leukotriene B4 + NAD+ <=> 12-Keto-leukotriene B4 + H+ + NADH (R03863, EC 1.3.1.48). Catalysed by prostaglandin reductase 3: PTGR3; prostaglandin reductase 1: PTGR1; prostaglandin reductase 2: PTGR2.
* Leukotriene B4 => 12-Keto-leukotriene B4. Leukotriene B4 + NADP+ <=> 12-Keto-leukotriene B4 + H+ + NADPH (R03864, EC 1.3.1.48). Catalysed by prostaglandin reductase 3: PTGR3; prostaglandin reductase 1: PTGR1; prostaglandin reductase 2: PTGR2.
* Leukotriene C4 => Leukotriene D4. Leukotriene C4 + H2O <=> Leukotriene D4 + L-Glutamate (R09875, EC 3.4.19.14). Catalysed by gamma-glutamyltranspeptidase / glutathione hydrolase / leukotriene-C4 hydrolase: GGT1 (110146496), GGT5 (110146497).
* 5(S)-HPETE => 5(S)-HETE. 2 Glutathione + 5(S)-HPETE <=> Glutathione disulfide + 5(S)-HETE + H2O (R07034, EC 1.11.1.12). Catalysed by phospholipid-hydroperoxide glutathione peroxidase: GPX4.
* Arachidonate => 12(S)-HPETE. Arachidonate + Oxygen <=> 12(S)-HPETE (R01596, EC 1.13.11.31). Catalysed by arachidonate 12-lipoxygenase: ALOX12 (110150098), 110150170.
* 12(S)-HPETE <=> Hepoxilin A3 (R07039, EC 5.4.4.7). Catalysed by hydroperoxy icosatetraenoate dehydratase/isomerase: ALOXE3 (110121817).
* 12(S)-HPETE <=> Hepoxilin B3 (R07040, EC 5.4.4.7). Catalysed by hydroperoxy icosatetraenoate dehydratase/isomerase: ALOXE3.
* 12(S)-HPETE => 12(S)-HETE. 2 Glutathione + 12(S)-HPETE <=> Glutathione disulfide + 12(S)-HETE + H2O (R13043, EC 1.11.1.12). Catalysed by phospholipid-hydroperoxide glutathione peroxidase: GPX4.
* 12(S)-HPETE => 12-OxoETE. 12(S)-HPETE <=> 12-OxoETE + H2O (R13045, EC 4.2.1.152). Catalysed by hydroperoxy icosatetraenoate dehydratase/isomerase: ALOXE3.
* Arachidonate => 12(R)-HPETE. Arachidonate + Oxygen <=> 12(R)-HPETE (R07038, EC 1.13.11.-). Catalysed by arachidonate 12-lipoxygenase (R-type): ALOX12B (110121767).
* 12(R)-HPETE => 12-OxoETE. 12(R)-HPETE <=> 12-OxoETE + H2O (R13044, EC 4.2.1.152). Catalysed by hydroperoxy icosatetraenoate dehydratase/isomerase: ALOXE3.
* Arachidonate => 20-HETE. Arachidonate + [Reduced NADPH---hemoprotein reductase] + Oxygen <=> 20-HETE + [Oxidized NADPH---hemoprotein reductase] + H2O (R07041, EC 1.14.14.80). Catalysed by long-chain fatty acid omega-monooxygenase: CYP2U1 (110142663).
* Arachidonate => 19(S)-HETE. Arachidonate + [Reduced NADPH---hemoprotein reductase] + Oxygen <=> 19(S)-HETE + [Oxidized NADPH---hemoprotein reductase] + H2O (R07046, EC 1.14.14.80, 1.14.14.-). Catalysed by cytochrome P450 family 2 subfamily E1: CYP2E1 (110128951); long-chain fatty acid omega-monooxygenase: CYP2U1.
* 14,15-EET => 14,15-DHET. 14,15-EET + H2O <=> 14,15-DHET (R07108, EC 3.3.2.10). Catalysed by soluble epoxide hydrolase / lipid-phosphate phosphatase: EPHX2 (110140275).
* 11,12-EET => 11,12-DHET. 11,12-EET + H2O <=> 11,12-DHET (R07109, EC 3.3.2.10). Catalysed by soluble epoxide hydrolase / lipid-phosphate phosphatase: EPHX2.
* 8,9-EET => 8,9-DHET. 8,9-EET + H2O <=> 8,9-DHET (R07110, EC 3.3.2.10). Catalysed by soluble epoxide hydrolase / lipid-phosphate phosphatase: EPHX2.
* 5,6-EET => 5,6-DHET. 5,6-EET + H2O <=> 5,6-DHET (R07111, EC 3.3.2.10). Catalysed by soluble epoxide hydrolase / lipid-phosphate phosphatase: EPHX2.
* Arachidonate => 8(S)-HPETE. Arachidonate + Oxygen <=> 8(S)-HPETE (R07053, EC 1.13.11.-). Catalysed by arachidonate 15-lipoxygenase (second type) / 8-lipoxygenase (S-type): 110121792.

The pathway described above: Arachidonic acid metabolism - Odocoileus virginianus (white-tailed deer)
KEGG pathway ovr00590
Class: Metabolism > Lipid metabolism
